Chloroalkane and chloroalkene degradation - Nocardioides jishulii
KEGG pathway noi00625
Organism: Nocardioides jishulii (Prokaryotes > Bacteria > Actinomycetota > Nocardioides)
Derived from the reference map by orthology, which does not show that the pathway is active here.
Only part of this genome's gene assignments is listed here.
Class: Metabolism > Xenobiotics biodegradation and metabolism

[Reactions]
- Chloroacetaldehyde => Chloroacetic acid. Chloroacetaldehyde + NAD+ + H2O <=> Chloroacetic acid + NADH + H+ (R05286, EC 1.2.1.3). Catalysed by aldehyde dehydrogenase (NAD+): FCL41_12650.
- Chloroacetic acid => Glycolate. Chloroacetic acid + H2O <=> Glycolate + Hydrochloric acid (R05287, EC 3.8.1.3). Catalysed by haloacetate dehalogenase: FCL41_04965.
- trans-3-Chloro-2-propene-1-ol => trans-3-Chloroallyl aldehyde. trans-3-Chloro-2-propene-1-ol + NAD+ <=> trans-3-Chloroallyl aldehyde + NADH + H+ (R05233, EC 1.1.1.1). Catalysed by alcohol dehydrogenase, propanol-preferring: FCL41_09030, FCL41_10565.
- trans-3-Chloroallyl aldehyde => trans-3-Chloroacrylic acid. trans-3-Chloroallyl aldehyde + H2O <=> trans-3-Chloroacrylic acid + 2 H+ (R05237, EC 1.2.1.3). Catalysed by aldehyde dehydrogenase (NAD+): FCL41_12650.
- cis-3-Chloro-2-propene-1-ol => cis-3-Chloroallyl aldehyde. cis-3-Chloro-2-propene-1-ol + NAD+ <=> cis-3-Chloroallyl aldehyde + NADH + H+ (R05234, EC 1.1.1.1). Catalysed by alcohol dehydrogenase, propanol-preferring: FCL41_09030, FCL41_10565.
- cis-3-Chloroallyl aldehyde => cis-3-Chloroacrylic acid. cis-3-Chloroallyl aldehyde + H2O <=> cis-3-Chloroacrylic acid + 2 H+ (R05238, EC 1.2.1.3). Catalysed by aldehyde dehydrogenase (NAD+): FCL41_12650.
